Pathway: Carbapenem biosynthesis - Cellulomonas wangleii
KEGG pathway cwan00332
Organism: Cellulomonas wangleii (Prokaryotes > Bacteria > Actinomycetota > Cellulomonas)
The steps and any description are KEGG's general ones. This genome's genes are matched to them by orthology.
Class: Metabolism > Biosynthesis of other secondary metabolites

Reactions
L-Glutamate => L-Glutamyl 5-phosphate. ATP + L-Glutamate <=> ADP + L-Glutamyl 5-phosphate (R00239, EC 2.7.2.11). Catalysed by glutamate 5-kinase: KG103_11520.
L-Glutamyl 5-phosphate => L-Glutamate 5-semialdehyde. L-Glutamate 5-semialdehyde + Orthophosphate + NADP+ <=> L-Glutamyl 5-phosphate + NADPH + H+ (R03313, EC 1.2.1.41). Catalysed by glutamate-5-semialdehyde dehydrogenase: KG103_11515.
